A KEGG organism pathway
Organism: Corynebacterium atypicum (Prokaryotes > Bacteria > Actinomycetota > Corynebacterium)
Derived from the reference map by orthology, which does not show that the pathway is active here.

Reaction sequence 1
Step 1: UDP-glucose <=> UDP-alpha-D-galactose (R00291, EC 5.1.3.2). Catalysed by UDP-glucose 4-epimerase: CATYP_01450.
Step 2: UDP-alpha-D-galactose <=> UDP-alpha-D-galactofuranose (R00505, EC 5.4.99.9). Catalysed by UDP-galactopyranose mutase: CATYP_09975.

Further reactions
alpha-D-Galactose => alpha-D-Galactose 1-phosphate. ATP + alpha-D-Galactose <=> ADP + alpha-D-Galactose 1-phosphate (R01092, EC 2.7.1.6). Catalysed by galactokinase: CATYP_05680, CATYP_07630.
D-Tagatose 6-phosphate <=> D-Tagatose 1,6-bisphosphate. D-Tagatose 6-phosphate + ATP <=> D-Tagatose 1,6-bisphosphate + ADP (R03236, EC 2.7.1.11). Catalysed by ATP-dependent phosphofructokinase / diphosphate-dependent phosphofructokinase: CATYP_06210.
alpha-D-Glucose <=> alpha-D-Glucose 6-phosphate. ATP + alpha-D-Glucose <=> ADP + alpha-D-Glucose 6-phosphate (R01786, EC 2.7.1.2). Catalysed by glucokinase: CATYP_07430.
Sucrose => D-Glucose + D-Fructose. Sucrose + H2O <=> D-Fructose + D-Glucose (R00801, EC 3.2.1.26). Catalysed by beta-fructofuranosidase: CATYP_09300.
Raffinose => Melibiose. Raffinose + H2O <=> Melibiose + D-Fructose (R02410, EC 3.2.1.26). Catalysed by beta-fructofuranosidase: CATYP_09300.
Stachyose => D-Gal alpha 1->6D-Gal alpha 1->6D-Glucose. Stachyose + H2O <=> D-Gal alpha 1->6D-Gal alpha 1->6D-Glucose + D-Fructose (R03635, EC 3.2.1.26). Catalysed by beta-fructofuranosidase: CATYP_09300.
D-Glucose 1-phosphate <=> UDP-glucose. UTP + D-Glucose 1-phosphate <=> Diphosphate + UDP-glucose (R00289, EC 2.7.7.9). Catalysed by UTP--glucose-1-phosphate uridylyltransferase: CATYP_03345.
D-Glucose 1-phosphate <=> alpha-D-Glucose 6-phosphate (R00959, EC 5.4.2.2). Catalysed by phosphoglucomutase: CATYP_08600.

The pathway described above: Galactose metabolism - Corynebacterium atypicum
KEGG pathway cax00052
Class: Metabolism > Carbohydrate metabolism

Modules complete in this genome
UDP-Galf biosynthesis, UDP-Glc => UDP-Galf (M01004)
